L-phenylalanine degradation in Amycolatopsis saalfeldensis

Class: Amino-acid degradation. Proteins placed by automatic annotation (unreviewed entries).

Other members. Genes: SAMN04489732_103530 (A0A1H8UXQ7), SAMN04489732_104264 (A0A1H8VSY9)
